A KEGG organism pathway
Organism: Xenopus tropicalis (tropical clawed frog) (Eukaryotes > Animals > Amphibians > Anura)
Genes are placed on KEGG's reference pathway by orthology. The organism may not use every step.

[Reaction sequence 1]
(1) L-Tyrosine => 3-(4-Hydroxyphenyl)pyruvate. L-Tyrosine + 2-Oxoglutarate <=> 3-(4-Hydroxyphenyl)pyruvate + L-Glutamate (R00734, EC 2.6.1.1, 2.6.1.5). Catalysed by tyrosine aminotransferase: tat (448486); aspartate aminotransferase, cytoplasmic: got1 (407943); aspartate aminotransferase, mitochondrial: got2 (549687). Alternatively: L-Tyrosine + H2O + Oxygen <=> 3-(4-Hydroxyphenyl)pyruvate + Ammonia + Hydrogen peroxide (R00729, EC 1.4.3.2). Catalysed by L-amino-acid oxidase: il4i1 (100493881), 100496394.
(2) 3-(4-Hydroxyphenyl)pyruvate => Homogentisate. 3-(4-Hydroxyphenyl)pyruvate + Oxygen <=> Homogentisate + CO2 (R02521, EC 1.13.11.27). Catalysed by 4-hydroxyphenylpyruvate dioxygenase: hpd-like.2 (594976), hpd (779829).
(3) Homogentisate => 4-Maleylacetoacetate. Homogentisate + Oxygen <=> 4-Maleylacetoacetate (R02519, EC 1.13.11.5). Catalysed by homogentisate 1,2-dioxygenase: hgd (101732915).
(4) 4-Maleylacetoacetate <=> 4-Fumarylacetoacetate (R03181, EC 5.2.1.2). Catalysed by maleylacetoacetate isomerase: gstz1 (100145591).
(5) 4-Fumarylacetoacetate => Acetoacetate + Fumarate. Acetoacetate + Fumarate <=> 4-Fumarylacetoacetate + H2O (R01364, EC 3.7.1.2). Catalysed by fumarylacetoacetase: fah (100135385).

[Reaction sequence 2]
(1) L-Tyrosine => 3,4-Dihydroxy-L-phenylalanine. L-Tyrosine + Oxygen <=> 3,4-Dihydroxy-L-phenylalanine + H2O (R00731, EC 1.14.18.1). Catalysed by tyrosinase: tyr (100125152), 100486242, 100492641. Alternatively: Tetrahydrobiopterin + L-Tyrosine + Oxygen <=> 3,4-Dihydroxy-L-phenylalanine + Dihydrobiopterin + H2O (R01815, EC 1.14.16.2). Catalysed by tyrosine 3-monooxygenase: th (100488900), th2 (100495856).
(2) 3,4-Dihydroxy-L-phenylalanine => Dopamine. 3,4-Dihydroxy-L-phenylalanine <=> Dopamine + CO2 (R02080, EC 4.1.1.28). Catalysed by aromatic-L-amino-acid/L-tryptophan decarboxylase: ddc (496742).
(3) Dopamine => L-Noradrenaline. Dopamine + 2 Ascorbate + Oxygen <=> L-Noradrenaline + 2 Monodehydroascorbate + H2O (R02535, EC 1.14.17.1). Catalysed by dopamine beta-monooxygenase: dbh (100492247).
(4) L-Noradrenaline => L-Adrenaline. S-Adenosyl-L-methionine + L-Noradrenaline <=> S-Adenosyl-L-homocysteine + L-Adrenaline (R02533, EC 2.1.1.28). Catalysed by phenylethanolamine N-methyltransferase: pnmt (100492236).

[Reaction sequence 3]
(1) L-Tyrosine => 3-Iodo-L-tyrosine. Hydroiodic acid + 3-Iodo-L-tyrosine <=> Iodine + L-Tyrosine (R03539, EC 1.11.1.8). Catalysed by thyroid peroxidase: tpo (100036738).
(2) 3-Iodo-L-tyrosine => 3,5-Diiodo-L-tyrosine. Hydroiodic acid + 3,5-Diiodo-L-tyrosine <=> 3-Iodo-L-tyrosine + Iodine (R03973, EC 1.11.1.8). Catalysed by thyroid peroxidase: tpo.
(3) 3,5-Diiodo-L-tyrosine => Triiodothyronine. 3-Iodo-L-tyrosine + 3,5-Diiodo-L-tyrosine + Hydrogen peroxide <=> Triiodothyronine + Dehydroalanine + 2 H2O (R03953, EC 1.11.1.8). Catalysed by thyroid peroxidase: tpo.
(4) From the product of step 2: 3,5-Diiodo-L-tyrosine => Thyroxine. 2 3,5-Diiodo-L-tyrosine + Hydrogen peroxide <=> Thyroxine + Dehydroalanine + 2 H2O (R03208, EC 1.11.1.8). Catalysed by thyroid peroxidase: tpo.

[Further reactions]
3,4-Dihydroxyphenylacetaldehyde => 3,4-Dihydroxyphenylacetate. 3,4-Dihydroxyphenylacetaldehyde + NAD+ + H2O <=> 3,4-Dihydroxyphenylacetate + NADH + H+ (R03300, EC 1.2.1.5). Catalysed by aldehyde dehydrogenase (NAD(P)+): aldh3b1 (100145787), aldh3b4 (548883).
3,4-Dihydroxyphenylacetate => Homovanillate. S-Adenosyl-L-methionine + 3,4-Dihydroxyphenylacetate <=> S-Adenosyl-L-homocysteine + Homovanillate (R03304, EC 2.1.1.6). Catalysed by catechol O-methyltransferase: 100135405, tomt (100490284), 100498399, comt (549111), comt.2 (549911).
3,4-Dihydroxyphenylacetaldehyde => 3,4-Dihydroxyphenylacetate. 3,4-Dihydroxyphenylacetaldehyde + NADP+ + H2O <=> 3,4-Dihydroxyphenylacetate + NADPH + H+ (R03302, EC 1.2.1.5). Catalysed by aldehyde dehydrogenase (NAD(P)+): aldh3b1, aldh3b4.
L-Dopachrome <=> 5,6-Dihydroxyindole-2-carboxylate (R03673, EC 5.3.3.12). Catalysed by dopachrome tautomerase: dct (549915).
5,6-Dihydroxyindole-2-carboxylate => 5,6-Indolequinone-2-carboxylic acid. 2 5,6-Dihydroxyindole-2-carboxylate + Oxygen <=> 2 5,6-Indolequinone-2-carboxylic acid + 2 H2O (R08965, EC 1.14.18.-). Catalysed by tyrosinase-related protein 1: tyrp1 (549230).
5,6-Dihydroxyindole => Indole-5,6-quinone. 2 5,6-Dihydroxyindole + Oxygen <=> 2 Indole-5,6-quinone + 2 H2O (R04884, EC 1.14.18.1). Catalysed by tyrosinase: tyr, 100486242, 100492641.
L-Tyrosine => Tyramine. L-Tyrosine <=> Tyramine + CO2 (R00736, EC 4.1.1.28). Catalysed by aromatic-L-amino-acid/L-tryptophan decarboxylase: ddc.
Tyramine => 4-Hydroxyphenylacetaldehyde. Tyramine + H2O + Oxygen <=> 4-Hydroxyphenylacetaldehyde + Ammonia + Hydrogen peroxide (R02382, EC 1.4.3.21, 1.4.3.4). Catalysed by monoamine oxidase: maoa (100145726), maob (100494267), 100495198; primary-amine oxidase: aoc2 (100497523), aoc3 (594972).
4-Hydroxyphenylacetaldehyde <=> 4-Hydroxyphenylacetate. 4-Hydroxyphenylacetaldehyde + NAD+ + H2O <=> 4-Hydroxyphenylacetate + NADH + H+ (R02695, EC 1.2.1.5). Catalysed by aldehyde dehydrogenase (NAD(P)+): aldh3b1, aldh3b4.
3-Fumarylpyruvate => Pyruvate + Fumarate. 3-Fumarylpyruvate + H2O <=> Fumarate + Pyruvate (R01085, EC 3.7.1.5). Catalysed by acylpyruvate hydrolase: fahd1 (100486946).
Gentisate aldehyde => 2,5-Dihydroxybenzoate. 2,5-Dihydroxybenzoate + Hydrogen peroxide <=> Gentisate aldehyde + Oxygen + H2O (R02657, EC 1.2.3.1). Catalysed by aldehyde oxidase: aox3 (100379890), aox2 (100493336), aox1 (100495429).
4-Hydroxyphenylacetaldehyde <=> 4-Hydroxyphenylacetate. 4-Hydroxyphenylacetaldehyde + NADP+ + H2O <=> 4-Hydroxyphenylacetate + NADPH + H+ (R02697, EC 1.2.1.5). Catalysed by aldehyde dehydrogenase (NAD(P)+): aldh3b1, aldh3b4.
L-Tyrosine => Dopaquinone. 3,4-Dihydroxy-L-phenylalanine + L-Tyrosine + Oxygen <=> Dopaquinone + 3,4-Dihydroxy-L-phenylalanine + H2O (R02078, EC 1.14.18.1). Catalysed by tyrosinase: tyr, 100486242, 100492641.
3-(4-Hydroxyphenyl)pyruvate <=> 2-Hydroxy-3-(4-hydroxyphenyl)propenoate (R03342, EC 5.3.2.1). Catalysed by phenylpyruvate tautomerase: mif (100134996).
Dopamine => 3,4-Dihydroxyphenylacetaldehyde. Dopamine + H2O + Oxygen <=> 3,4-Dihydroxyphenylacetaldehyde + Ammonia + Hydrogen peroxide (R04300, EC 1.4.3.21, 1.4.3.4). Catalysed by monoamine oxidase: maoa, maob, 100495198; primary-amine oxidase: aoc2, aoc3.
Dopamine => 3-Methoxytyramine. S-Adenosyl-L-methionine + Dopamine <=> S-Adenosyl-L-homocysteine + 3-Methoxytyramine (R04301, EC 2.1.1.6). Catalysed by catechol O-methyltransferase: 100135405, tomt, 100498399, comt, comt.2.
3-Methoxytyramine => 3-Methoxy-4-hydroxyphenylacetaldehyde. 3-Methoxytyramine + H2O + Oxygen <=> 3-Methoxy-4-hydroxyphenylacetaldehyde + Hydrogen peroxide + Ammonia (R04890, EC 1.4.3.4). Catalysed by monoamine oxidase: maoa, maob, 100495198.
3-Methoxy-4-hydroxyphenylacetaldehyde => Homovanillate. 3-Methoxy-4-hydroxyphenylacetaldehyde + NAD+ + H2O <=> Homovanillate + NADH + H+ (R04888, EC 1.2.1.5). Catalysed by aldehyde dehydrogenase (NAD(P)+): aldh3b1, aldh3b4.
3-Methoxy-4-hydroxyphenylacetaldehyde => Homovanillate. 3-Methoxy-4-hydroxyphenylacetaldehyde + NADP+ + H2O <=> Homovanillate + NADPH + H+ (R04889, EC 1.2.1.5). Catalysed by aldehyde dehydrogenase (NAD(P)+): aldh3b1, aldh3b4.
L-Noradrenaline => 3,4-Dihydroxymandelaldehyde. L-Noradrenaline + H2O + Oxygen <=> 3,4-Dihydroxymandelaldehyde + Ammonia + Hydrogen peroxide (R02532, EC 1.4.3.4). Catalysed by monoamine oxidase: maoa, maob, 100495198.
3,4-Dihydroxymandelaldehyde <=> 3,4-Dihydroxymandelate. 3,4-Dihydroxymandelaldehyde + NAD+ + H2O <=> 3,4-Dihydroxymandelate + NADH + H+ (R04882, EC 1.2.1.5). Catalysed by aldehyde dehydrogenase (NAD(P)+): aldh3b1, aldh3b4.
3,4-Dihydroxymandelate <=> 3-Methoxy-4-hydroxymandelate. S-Adenosyl-L-methionine + 3,4-Dihydroxymandelate <=> S-Adenosyl-L-homocysteine + 3-Methoxy-4-hydroxymandelate (R04887, EC 2.1.1.6). Catalysed by catechol O-methyltransferase: 100135405, tomt, 100498399, comt, comt.2.
3,4-Dihydroxymandelaldehyde <=> 3,4-Dihydroxymandelate. 3,4-Dihydroxymandelaldehyde + NADP+ + H2O <=> 3,4-Dihydroxymandelate + NADPH + H+ (R04883, EC 1.2.1.5). Catalysed by aldehyde dehydrogenase (NAD(P)+): aldh3b1, aldh3b4.
L-Noradrenaline => L-Normetanephrine. S-Adenosyl-L-methionine + L-Noradrenaline <=> S-Adenosyl-L-homocysteine + L-Normetanephrine (R02534, EC 2.1.1.6). Catalysed by catechol O-methyltransferase: 100135405, tomt, 100498399, comt, comt.2.
L-Normetanephrine => 3-Methoxy-4-hydroxyphenylglycolaldehyde. L-Normetanephrine + H2O + Oxygen <=> 3-Methoxy-4-hydroxyphenylglycolaldehyde + Ammonia + Hydrogen peroxide (R04893, EC 1.4.3.4). Catalysed by monoamine oxidase: maoa, maob, 100495198.
3-Methoxy-4-hydroxyphenylglycolaldehyde => 3-Methoxy-4-hydroxymandelate. 3-Methoxy-4-hydroxyphenylglycolaldehyde + NAD+ + H2O <=> 3-Methoxy-4-hydroxymandelate + NADH + H+ (R04891, EC 1.2.1.5). Catalysed by aldehyde dehydrogenase (NAD(P)+): aldh3b1, aldh3b4.
3-Methoxy-4-hydroxyphenylglycolaldehyde => 3-Methoxy-4-hydroxymandelate. 3-Methoxy-4-hydroxyphenylglycolaldehyde + NADP+ + H2O <=> 3-Methoxy-4-hydroxymandelate + NADPH + H+ (R04892, EC 1.2.1.5). Catalysed by aldehyde dehydrogenase (NAD(P)+): aldh3b1, aldh3b4.
L-Adrenaline => 3,4-Dihydroxymandelaldehyde. L-Adrenaline + H2O + Oxygen <=> 3,4-Dihydroxymandelaldehyde + Methylamine + Hydrogen peroxide (R02919, EC 1.4.3.4). Catalysed by monoamine oxidase: maoa, maob, 100495198.
L-Adrenaline => L-Metanephrine. S-Adenosyl-L-methionine + L-Adrenaline <=> S-Adenosyl-L-homocysteine + L-Metanephrine (R02920, EC 2.1.1.6). Catalysed by catechol O-methyltransferase: 100135405, tomt, 100498399, comt, comt.2.
L-Metanephrine => 3-Methoxy-4-hydroxyphenylglycolaldehyde. L-Metanephrine + H2O + Oxygen <=> 3-Methoxy-4-hydroxyphenylglycolaldehyde + Hydrogen peroxide + Methylamine (R04894, EC 1.4.3.4). Catalysed by monoamine oxidase: maoa, maob, 100495198.
3,4-Dihydroxyphenylethyleneglycol <=> 3,4-Dihydroxymandelaldehyde. 3,4-Dihydroxyphenylethyleneglycol + NAD+ <=> 3,4-Dihydroxymandelaldehyde + NADH + H+ (R04880, EC 1.1.1.1). Catalysed by S-(hydroxymethyl)glutathione dehydrogenase / alcohol dehydrogenase: adh5 (497007); alcohol dehydrogenase 1/7: 100486839, adh7 (100487608), 100487777, adh1 (496861), adh6 (496906), adh1b (496916), adh1c (594969); alcohol dehydrogenase 4: adh4 (100488250).
3,4-Dihydroxyphenylethyleneglycol => 3-Methoxy-4-hydroxyphenylethyleneglycol. S-Adenosyl-L-methionine + 3,4-Dihydroxyphenylethyleneglycol <=> S-Adenosyl-L-homocysteine + 3-Methoxy-4-hydroxyphenylethyleneglycol (R04881, EC 2.1.1.6). Catalysed by catechol O-methyltransferase: 100135405, tomt, 100498399, comt, comt.2.

The pathway described above: Tyrosine metabolism - Xenopus tropicalis (tropical clawed frog)
KEGG pathway xtr00350
Class: Metabolism > Amino acid metabolism

[Modules complete in this genome]
Thyroid hormone biosynthesis, tyrosine => triiodothyronine/thyroxine (M00043)
Catecholamine biosynthesis, tyrosine => dopamine => noradrenaline => adrenaline (M00042)
Tyrosine degradation, tyrosine => homogentisate (M00044)
